# Phenazine biosynthesis - Betaproteobacteria bacterium GR16-43
KEGG pathway beba00405
Organism: Betaproteobacteria bacterium GR16-43 (Prokaryotes > Bacteria > Betaproteobacteria > unclassified Betaproteobacteria)
The steps and any description are KEGG's general ones. This genome's genes are matched to them by orthology.
Class: Metabolism > Biosynthesis of other secondary metabolites

Reactions:
(5S,6S)-6-Amino-5-hydroxycyclohexa-1,3-diene-1-carboxylate <=> (1R,6S)-6-Amino-5-oxocyclohex-2-ene-1-carboxylate (R09707, EC 5.3.3.17). Catalysed by trans-2,3-dihydro-3-hydroxyanthranilate isomerase: BWI17_05895.
Chorismate => Anthranilate. Chorismate + L-Glutamine <=> Anthranilate + Pyruvate + L-Glutamate (R00986, EC 4.1.3.27). Catalysed by anthranilate synthase component I: BWI17_03080; anthranilate synthase component II: BWI17_03075.
